A KEGG organism pathway
Organism: Roseomonas mucosa (Prokaryotes > Bacteria > Alphaproteobacteria > Roseomonas)
The steps and any description are KEGG's general ones. This genome's genes are matched to them by orthology.
Only part of this genome's gene assignments is listed here.

## Reaction sequence 1
1) Phosphoenolpyruvate + CO2 => Oxaloacetate. Orthophosphate + Oxaloacetate <=> H2O + Phosphoenolpyruvate + CO2 (R00345, EC 4.1.1.31). Catalysed by phosphoenolpyruvate carboxylase: FOB66_19115.
2) Oxaloacetate => (S)-Malate. (S)-Malate + NAD+ <=> Oxaloacetate + NADH + H+ (R00342, EC 1.1.1.37). Catalysed by malate dehydrogenase: mdh (FOB66_04470).

## Reaction sequence 2
1) (S)-Malate <=> Pyruvate + CO2. (S)-Malate + NADP+ <=> Pyruvate + CO2 + NADPH + H+ (R00216, EC 1.1.1.40). Catalysed by malate dehydrogenase (oxaloacetate-decarboxylating)(NADP+): FOB66_04060, FOB66_07375.
2) Pyruvate => Phosphoenolpyruvate. ATP + Pyruvate + Orthophosphate <=> AMP + Phosphoenolpyruvate + Diphosphate (R00206, EC 2.7.9.1). Catalysed by pyruvate, orthophosphate dikinase: FOB66_13615.

## Reaction sequence 3 (genes listed for only part of it)
1) CO2 + D-Ribulose 1,5-bisphosphate => 3-Phospho-D-glycerate. Reaction R00024.
2) 3-Phospho-D-glycerate => 3-Phospho-D-glyceroyl phosphate. ATP + 3-Phospho-D-glycerate <=> ADP + 3-Phospho-D-glyceroyl phosphate (R01512, EC 2.7.2.3). Catalysed by phosphoglycerate kinase: FOB66_09035.
3) 3-Phospho-D-glyceroyl phosphate => D-Glyceraldehyde 3-phosphate. D-Glyceraldehyde 3-phosphate + Orthophosphate + NAD+ <=> 3-Phospho-D-glyceroyl phosphate + NADH + H+ (R01061, EC 1.2.1.12). Catalysed by glyceraldehyde 3-phosphate dehydrogenase (phosphorylating): gap (FOB66_09050), gap (FOB66_17815).
4) D-Glyceraldehyde 3-phosphate <=> Glycerone phosphate (R01015, EC 5.3.1.1). Catalysed by triosephosphate isomerase (TIM): FOB66_10165.
5) D-Glyceraldehyde 3-phosphate + Glycerone phosphate => D-Fructose 1,6-bisphosphate. D-Fructose 1,6-bisphosphate <=> Glycerone phosphate + D-Glyceraldehyde 3-phosphate (R01068, EC 4.1.2.13). Catalysed by fructose-bisphosphate aldolase, class II: fbaA (FOB66_22235); fructose-bisphosphate aldolase, class I: FOB66_12695.
6) D-Fructose 1,6-bisphosphate => D-Fructose 6-phosphate. D-Fructose 1,6-bisphosphate + H2O <=> D-Fructose 6-phosphate + Orthophosphate (R00762, EC 3.1.3.11). Catalysed by fructose-1,6-bisphosphatase II / sedoheptulose-1,7-bisphosphatase: glpX (FOB66_09010).
7) D-Fructose 6-phosphate + D-Glyceraldehyde 3-phosphate <=> D-Erythrose 4-phosphate + D-Xylulose 5-phosphate (R01067, EC 2.2.1.1). Catalysed by transketolase: tkt (FOB66_09055).
8) D-Erythrose 4-phosphate + Glycerone phosphate => Sedoheptulose 1,7-bisphosphate. Sedoheptulose 1,7-bisphosphate <=> Glycerone phosphate + D-Erythrose 4-phosphate (R01829, EC 4.1.2.13). Catalysed by fructose-bisphosphate aldolase, class II: fbaA; fructose-bisphosphate aldolase, class I: FOB66_12695.
9) From the product of step 7: D-Erythrose 4-phosphate + D-Fructose 6-phosphate => Sedoheptulose 7-phosphate + D-Glyceraldehyde 3-phosphate. Sedoheptulose 7-phosphate + D-Glyceraldehyde 3-phosphate <=> D-Erythrose 4-phosphate + D-Fructose 6-phosphate (R08575, EC 2.2.1.2). Catalysed by transaldolase: fsa (FOB66_17555).
10) From the product of step 8: Sedoheptulose 1,7-bisphosphate => Sedoheptulose 7-phosphate. Sedoheptulose 1,7-bisphosphate + H2O <=> Sedoheptulose 7-phosphate + Orthophosphate (R01845, EC 3.1.3.11, 3.1.3.37). Catalysed by fructose-1,6-bisphosphatase II / sedoheptulose-1,7-bisphosphatase: glpX.
11) Sedoheptulose 7-phosphate + D-Glyceraldehyde 3-phosphate <=> D-Ribose 5-phosphate + D-Xylulose 5-phosphate (R01641, EC 2.2.1.1). Catalysed by transketolase: tkt.
12) D-Ribose 5-phosphate <=> D-Ribulose 5-phosphate (R01056, EC 5.3.1.6). Catalysed by ribose 5-phosphate isomerase A: rpiA (FOB66_17810); ribose 5-phosphate isomerase B: rpiB (FOB66_10390).
13) From the product of step 11: D-Xylulose 5-phosphate => D-Ribulose 5-phosphate. D-Ribulose 5-phosphate <=> D-Xylulose 5-phosphate (R01529, EC 5.1.3.1). Catalysed by ribulose-phosphate 3-epimerase: FOB66_05910.
14) D-Ribulose 5-phosphate => D-Ribulose 1,5-bisphosphate. Reaction R01523.

## Further reactions
  Oxaloacetate => Phosphoenolpyruvate. ATP + Oxaloacetate <=> ADP + Phosphoenolpyruvate + CO2 (R00341, EC 4.1.1.49). Catalysed by phosphoenolpyruvate carboxykinase (ATP): pckA (FOB66_19265).

The pathway described above: Carbon fixation in photosynthetic organisms - Roseomonas mucosa
KEGG pathway rmuc00710
Class: Metabolism > Energy metabolism

## Modules complete in this genome
  CAM (Crassulacean acid metabolism), dark (M00168)
  CAM (Crassulacean acid metabolism), light (M00169)
